36807.3 (emmamglass/ProbioticsAndWomensHealth): Lysine degradation
Organism: Microbacterium laevaniformans
3 reactions and 3 genes.
The model file names no subsystems; reactions are grouped by the subsystem or pathway that their identifiers have in BiGG, VMH, KEGG or MetaCyc, so a group may be only a fragment of its pathway.
The model names genes by KEGG entries, such as sbh:SBI_01547. These are probably homologs, not this organism's own genes.

reaction | equation | compartment | EC | gene rule | PMID
2,5-Diaminohexanoate:NAD+ oxidoreductase (deaminating) | 2,5-Diaminohexanoate + H2O + NAD <=> 2-Amino-5-oxohexanoate + NADH + NH3 + H+ | cytosol | 1.4.1.12 | sbh:SBI_01547 | -
2,5-Diaminohexanoate:NADP+ oxidoreductase (deaminating) | H2O + NADP + 2,5-Diaminohexanoate <=> NADPH + NH3 + H+ + 2-Amino-5-oxohexanoate | cytosol | 1.4.1.12 | sbh:SBI_01547 | -
glutarate-semialdehyde:NAD+ oxidoreductase | 5-Oxopentanoate + H2O + NAD <=> Glutarate + NADH + 2 H+ | cytosol | 1.2.1.20 | mhos:CXR34_04695 or mhos:CXR34_04690 | -